Organism: Mesonia phycicola. Proteins placed by automatic annotation (unreviewed entries).

Sub-pathway: AMP from IMP
Step 1 of 2: adenylosuccinate synthase (EC 6.3.4.4). Genes: purA (SAMN04488096_106117, A0A1M6FFJ6)
  IMP + L-aspartate + GTP = N(6)-(1,2-dicarboxyethyl)-AMP + GDP + phosphate + 2 H(+) [RHEA:15753]
Step 2 of 2: adenylosuccinate lyase (EC 4.3.2.2). Genes: SAMN04488096_104152 (A0A1M6DT57)
  (2S)-2-[5-amino-1-(5-phospho-beta-D-ribosyl)imidazole-4-carboxamido]succinate = 5-amino-1-(5-phospho-beta-D-ribosyl)imidazole-4-carboxamide + fumarate [RHEA:23920]
  N(6)-(1,2-dicarboxyethyl)-AMP = fumarate + AMP [RHEA:16853]

Pathway: AMP biosynthesis via de novo pathway (purine metabolism) in Mesonia phycicola.
